Multi-process regulation > calcium-dependent signalling > SnRK2-interacting calcium sensor activities > SRC2-clade calcium sensor
Ananas comosus, MapMan bin assignment (PLAZA 5.0)

Identifier: 27.7.3.4
Parent bin: Multi-process regulation > calcium-dependent signalling > SnRK2-interacting calcium sensor activities

Genes assigned to this bin (3):
- Aco003936
- LOC109711750 (uncharacterized LOC109711750)
- LOC109721507 (uncharacterized LOC109721507)
